Phenylalanine biosynthesis I

Organism: Quercus lobata
Source: Plant Reactome R-QLO-1119389; GO: obsolete L-phenylalanine biosynthetic process from chorismate via phenylpyruvate (GO:0033585)

Inferred computationally, by protein orthology, from the curated rice pathway; names of forms and residue numbers follow that pathway's proteins.

Part of: Amino acid biosynthesis

Steps in order:

Step 1: chorismate mutase
Reaction: CRSM [plastid stroma] -> prephenate [cytosol]
Enzyme or catalyst: chorismate mutase [cytosol], chorismate mutase activity (EC 5.4.99.5)
Where:
  CRSM = chorismic acid
  prephenate = prephenic acid
  chorismate mutase = any of Homologues of chorismate mutase (LOC_OS02G08410.1), Homologues of chorismate mutase (LOC_OS01G55870.1)
  Homologues of chorismate mutase (LOC_OS02G08410.1) = any of LOC115974849, QL02p018947, QL02p018931
  Homologues of chorismate mutase (LOC_OS01G55870.1) = any of CM3, CM1
Next: step 2

Step 2: prephenate dehydratase
Reaction: prephenate -> phenylpyruvate + H2O + CO2
Takes place in: cytosol
Enzyme or catalyst: LOC115988921, prephenate dehydratase activity (EC 4.2.1.51)
Where:
  phenylpyruvate = keto-phenylpyruvic acid
Next: step 3

Step 3: aromatic amino acid transferase
Reaction: phenylpyruvate + L-Glu -> L-Phe + 2OG
Takes place in: cytosol
Enzyme or catalyst: Homologues of aminotransferase / tyrosine transaminase, aromatic-amino-acid:2-oxoglutarate transaminase activity (EC 2.6.1.57)
Where:
  L-Glu = L-glutamate(1-)
  L-Phe = L-phenylalanine zwitterion
  2OG = 2-oxoglutarate(2-)
  Homologues of aminotransferase / tyrosine transaminase = any of TAT7, QL08p039922, LOC115954699, LOC115958534, LOC115973365, LOC115955637
Leads on, in another pathway, to: Conversion of cytosolic phenylpyruvate into phenylacetaldehyde (in Phenylalanine degradation III); Phenylalanine ammonia-lyase (in Phenylpropanoid biosynthesis, initial reactions)

Genes (12): CM1, CM3, LOC115954699, LOC115955637, LOC115958534, LOC115973365, LOC115974849, LOC115988921, QL02p018931, QL02p018947, QL08p039922, TAT7